Pbr009057.1 targets
Pyrus bretschneideri, PlantRegMap

Method: promoter scan with the factor's binding motif, no further support

Genes with the motif in their promoter (115):
Pbr000015.1, Pbr000168.1, Pbr000272.1, Pbr000284.1, Pbr000547.1, Pbr000872.1, Pbr001298.1, Pbr001439.1, Pbr001707.1, Pbr003046.1, Pbr003176.1, Pbr003581.1, Pbr003656.1, Pbr003670.1, Pbr004130.1, Pbr004290.1, Pbr004380.1, Pbr005005.1, Pbr005669.1, Pbr005703.1, Pbr006570.1, Pbr007398.1, Pbr007692.1, Pbr008502.1, Pbr008628.1,
Pbr008854.1, Pbr009031.1, Pbr009041.1, Pbr010318.1, Pbr010858.1, Pbr011095.1, Pbr011524.1, Pbr011914.1, Pbr012188.1, Pbr012343.1, Pbr013022.1, Pbr013297.1, Pbr013403.1, Pbr013883.1, Pbr014123.1, Pbr014150.1, Pbr014524.1, Pbr015269.1, Pbr015661.1, Pbr015740.1, Pbr016402.1, Pbr016561.1, Pbr016570.1, Pbr017015.1, Pbr017403.1,
Pbr018078.1, Pbr018454.1, Pbr018457.1, Pbr018853.1, Pbr018923.1, Pbr019184.1, Pbr019705.1, Pbr019790.1, Pbr019944.1, Pbr020320.2, Pbr020476.1, Pbr020573.1, Pbr022187.1, Pbr022874.1, Pbr023086.1, Pbr023123.1, Pbr023902.1, Pbr025067.1, Pbr026230.2, Pbr026480.1, Pbr026690.1, Pbr027477.1, Pbr027555.2, Pbr027692.1, Pbr029953.1,
Pbr030453.1, Pbr030603.1, Pbr030881.1, Pbr031464.1, Pbr031663.1, Pbr031669.1, Pbr031769.1, Pbr032017.1, Pbr032128.3, Pbr032914.1, Pbr033108.1, Pbr033616.1, Pbr033635.1, Pbr034258.1, Pbr034774.1, Pbr035442.1, Pbr035511.2, Pbr035739.1, Pbr036497.1, Pbr036525.1, Pbr036762.1, Pbr036773.1, Pbr037808.1, Pbr037887.1, Pbr038067.1,
Pbr038171.1, Pbr038533.1, Pbr038815.1, Pbr039286.1, Pbr040083.1, Pbr040429.1, Pbr041002.1, Pbr041652.1, Pbr041938.2, Pbr042136.1, Pbr042291.1, Pbr042466.1, Pbr042761.1, Pbr042810.1, Pbr042867.1
